A KEGG organism pathway
Organism: Amygdalobacter indicium (Prokaryotes > Bacteria > Clostridia > Amygdalobacter)
Projected from a reference pathway through KEGG orthologs, so not all of it need apply to this organism.
Only part of this genome's gene assignments is listed here.

Genes:
* secA (PYS61_05975): preprotein translocase subunit SecA [K03070; EC 7.4.2.8]
* secE (PYS61_06395): preprotein translocase subunit SecE [K03073]
* secG (PYS61_06305): preprotein translocase subunit SecG [K03075]
* secY (PYS61_01265): preprotein translocase subunit SecY [K03076]
* ffh (PYS61_05395): signal recognition particle protein [K03106; EC 3.6.5.4]
* ftsY (PYS61_05405): fused signal recognition particle receptor [K03110]
* yajC (PYS61_06185): preprotein translocase subunit YajC [K03210]
* secD (PYS61_04015): SecD/SecF fusion protein [K12257]

The pathway described above: Bacterial secretion system - Amygdalobacter indicium
KEGG pathway aim03070
Class: Environmental Information Processing > Membrane transport
